UDP-alpha-D-xylose biosynthesis in Balaenoptera musculus

Class: Nucleotide-sugar biosynthesis. Proteins placed by automatic annotation (unreviewed entries).

Sub-pathway: UDP-alpha-D-xylose from UDP-alpha-D-glucuronate
Step 1 of 1: UDP-glucuronate decarboxylase (EC 4.1.1.35). Genes: UXS1 (A0A8B8Z2X1)
  UDP-alpha-D-glucuronate + H(+) = UDP-alpha-D-xylose + CO2 [RHEA:23916]
